L-valine biosynthesis in Halanaeroarchaeum sulfurireducens

Class: Amino-acid biosynthesis. Proteins placed by automatic annotation (unreviewed entries).

Sub-pathway: L-valine from pyruvate
Step 1 of 4: acetolactate synthase (EC 2.2.1.6). Genes: ilvH2 (HLASF_1860, A0A0F7PAZ8), ilvH1 (HLASF_1859, A0A0F7PDQ6)
  2 pyruvate + H(+) = (2S)-2-acetolactate + CO2 [RHEA:25249]
Step 2 of 4: ketol-acid reductoisomerase (NADP(+)) (EC 1.1.1.86); ketol-acid reductoisomerase [NAD(P)(+)] (EC 1.1.1.383); ketol-acid reductoisomerase (NAD(+)) (EC 1.1.1.382). Genes: ilvC (HLASF_1861, A0A0F7PC91)
  (2R)-2,3-dihydroxy-3-methylbutanoate + NADP(+) = (2S)-2-acetolactate + NADPH + H(+) [RHEA:22068]
  (2R,3R)-2,3-dihydroxy-3-methylpentanoate + NADP(+) = (S)-2-ethyl-2-hydroxy-3-oxobutanoate + NADPH + H(+) [RHEA:13493]
  (2R)-2,3-dihydroxy-3-methylbutanoate + NAD(+) = (2S)-2-acetolactate + NADH + H(+) [RHEA:30627]
Step 3 of 4: dihydroxy-acid dehydratase (EC 4.2.1.9). Genes: ilvD (HLASF_1001, A0A0F7PBE2)
  (2R)-2,3-dihydroxy-3-methylbutanoate = 3-methyl-2-oxobutanoate + H2O [RHEA:24809]
  (2R,3R)-2,3-dihydroxy-3-methylpentanoate = (S)-3-methyl-2-oxopentanoate + H2O [RHEA:27694]
Step 4 of 4: branched-chain-amino-acid transaminase (EC 2.6.1.42). Genes: ilvE (HLASF_0222, A0A0F7PBL9)
  L-isoleucine + 2-oxoglutarate = (S)-3-methyl-2-oxopentanoate + L-glutamate [RHEA:24801]
  L-leucine + 2-oxoglutarate = 4-methyl-2-oxopentanoate + L-glutamate [RHEA:18321]
  L-valine + 2-oxoglutarate = 3-methyl-2-oxobutanoate + L-glutamate [RHEA:24813]
